Organism: Xenopus tropicalis

Inferred computationally, by protein orthology, from the curated human pathway; names of forms and residue numbers follow that pathway's proteins.

Steps in order:

Step 1. Caspase-6 translocates to the nucleus
Inputs: active caspase-6 [cytosol]
Outputs: active caspase-6 [nucleoplasm]
Where:
  active caspase-6 = complex of 2 CASP6(24-179):CASP6(194-293)
  CASP6(24-179):CASP6(194-293) = complex of CASP6(194-293), CASP6(24-179)
PMID: 18445618
Followed by: step 3, step 2
Leads on, in another pathway, to: Cleavage of Satb1

Step 2. Caspase-mediated cleavage of Lamin A
Inputs: lmna [nucleoplasm]
Outputs: LMNA(231-664) [nuclear envelope] + LMNA(1-230) [nuclear envelope]
Catalysed by: active caspase-6 [nucleoplasm], cysteine-type endopeptidase activity (EC 3.4.22.-)
PMID: 8663580, 8655646

Step 3. Caspase-mediated cleavage of Lamin B1
Inputs: LMNB1 [nucleoplasm]
Outputs: LMNB1(232-586) [nuclear envelope] + LMNB1(1-231) [nuclear envelope]
Catalysed by: active caspase-6 [nucleoplasm], cysteine-type endopeptidase activity (EC 3.4.22.-)
PMID: 8978814, 8663580

Members (3): casp6, lmna, lmnb1

Name of the pathway: Breakdown of the nuclear lamina
Reactome R-XTR-352238

Parent pathway: Apoptotic cleavage of cellular proteins

PMID: 12655297